Organism: Kriegella aquimaris. Proteins placed by automatic annotation (unreviewed entries).

Other members. Genes: SAMN04488514_115126 (A0A1G9WIK2)

Pathway: dimethylallyl diphosphate biosynthesis (isoprenoid biosynthesis) in Kriegella aquimaris.
